Organism: Hafnia paralvei. Proteins placed by automatic annotation (unreviewed entries).

Other members. Genes: glgX (CJD50_12300, A0A2A2MCJ7)

Pathway: glycogen degradation (glycan degradation) in Hafnia paralvei.
